MapMan bin: Chromatin organisation > nucleosome remodeling > other chromatin remodeling activities > Rad54-like group > chromatin remodeling factor (ATRX)
Species: Oryza sativa ssp. indica
Database: MapMan bin assignment (PLAZA 5.0)
Identifier: 12.4.8.1.2
Parent bin: Chromatin organisation > nucleosome remodeling > other chromatin remodeling activities > Rad54-like group

Genes assigned to this bin (1):
- OsR498G1018842700.01
